S-adenosylmethioninamine biosynthesis in Exobacillus caeni

Class: Amine and polyamine biosynthesis. Proteins placed by automatic annotation (unreviewed entries).

Sub-pathway: S-adenosylmethioninamine from S-adenosyl-L-methionine
Step 1 of 1: adenosylmethionine decarboxylase (EC 4.1.1.50). Genes: speH (FCL54_01390, A0A5R9F5H3), speH (FCL54_02230, A0A5R9F5Y5)
  S-adenosyl-L-methionine + H(+) = S-adenosyl 3-(methylsulfanyl)propylamine + CO2 [RHEA:15981]
